Protein biosynthesis > organelle machinery > mitochondrial ribosome > large ribosomal subunit proteome > component mtRPL11
Brachypodium distachyon, MapMan bin assignment (PLAZA 5.0)

Identifier: 17.7.1.1.11
Parent bin: Protein biosynthesis > organelle machinery > mitochondrial ribosome > large ribosomal subunit proteome

Genes assigned to this bin (2):
- LOC100829116 (50S ribosomal protein L11)
- LOC100836386 (54S ribosomal protein L19, mitochondrial)
